AGORA2 Aggregatibacter aphrophilus F0387: Lipopolysaccharide biosynthesis
Organism: Aggregatibacter aphrophilus F0387
30 reactions and 27 genes.

- D-Arabinose 5-phosphate + H2O + Phosphoenolpyruvate ⇌ 3-Deoxy-D-manno-octulosonate 8-phosphate + phosphate in the cytosol. 3-deoxy-D-manno-octulosonic-acid 8-phosphate synthease, reversible (EC 2.5.1.55), encoded by HMPREF9335_RS08330.
- H2O + 3-Deoxy-D-manno-octulosonate 8-phosphate → 3-Deoxy-D-manno-2-octulosonate + phosphate in the cytosol. 3-deoxy-manno-octulosonate-8-phosphatase (EC 3.1.3.45), encoded by WP_005700503.1 or HMPREF9335_RS09150.
- CTP + 3-Deoxy-D-manno-2-octulosonate → CMP-3-deoxy-D-manno-octulosonate + Diphosphate in the cytosol. 3-deoxy-manno-octulosonate cytidylyltransferase (EC 2.7.7.38), encoded by (HMPREF9335_RS08525 or WP_005700670.1) or (HMPREF9335_RS01720 or HMPREF9335_RS01780 or WP_005702318.1 or WP_005702332.1).
- CMP-3-deoxy-D-manno-octulosonate + KDO-lipid IV(A) ⇌ CMP + H+ + KDO(2)-lipid IV(A) in the cytosol. 3-deoxy-D-manno-octulosonic acid transferase (EC 2.4.99.13), no gene assigned.
- Dodecanoyl-ACP (n-C12:0ACP) + KDO(2)-lipid IV(A) → acyl carrier protein + KDO(2)-lipid IV(A) with laurate in the cytosol. Endotoxin Synthesis (lauroyl transferase) (EC 2.3.1.-), encoded by HMPREF9335_RS00415 or HMPREF9335_RS07690 or WP_005700878.1.
- KDO(2)-lipid IV(A) with laurate + Myristoyl-ACP (n-C14:0ACP) → acyl carrier protein + KDO(2)-lipid (A) in the cytosol. Endotoxin Synthesis (myristoyl transferase) (EC 2.3.1.-), encoded by WP_005702656.1.
- ADP-L-glycero-D-manno-heptose + KDO(2)-lipid (A) → ADP + H+ + heptosyl-kdo2-lipidA in the cytosol. heptosyltransferase I (LPS core synthesis) (EC 2.4.1.-), no gene assigned.
- ADP-L-glycero-D-manno-heptose + heptosyl-kdo2-lipidA → ADP + H+ + heptosyl-heptosyl-kdo2-lipidA in the cytosol. heptosyltransferase II (LPS core synthesis) (EC 2.4.1.-), encoded by HMPREF9335_RS01360 or HMPREF9335_RS02140 or HMPREF9335_RS02380.
- ATP + heptosyl-heptosyl-kdo2-lipidA → ADP + H+ + phospho-heptosyl-heptosyl-kdo2-lipidA in the cytosol. LPS heptose kinase I (LPS core synthesis) (EC 2.7.1.166), no gene assigned.
- ADP-L-glycero-D-manno-heptose + phospho-heptosyl-heptosyl-kdo2-lipidA → ADP + H+ + heptosyl-phospho-heptosyl-heptosyl-kdo2-lipidA in the cytosol. heptosyltransferase III (LPS core synthesis) (EC 2.4.1.-), no gene assigned.
- ATP + heptosyl-phospho-heptosyl-heptosyl-kdo2-lipidA → ADP + H+ + phospho-heptosyl-phospho-heptosyl-heptosyl-kdo2-lipidA in the cytosol. LPS heptose kinase II (LPS core synthesis) (EC 2.7.1.167), no gene assigned.
- CMP-3-deoxy-D-manno-octulosonate + phospho-heptosyl-phospho-heptosyl-heptosyl-kdo2-lipidA → CMP + H+ + kdo-phospho-heptosyl-phospho-heptosyl-heptosyl-kdo2-lipidA in the cytosol. 3-deoxy-D-manno-octulosonic acid transferase III (LPS core biosynthesis) (EC 2.4.99.12), no gene assigned.
- dTDP-L-rhamnose + kdo-phospho-heptosyl-phospho-heptosyl-heptosyl-kdo2-lipidA → dTDP + H+ + inner core oligosaccharide lipid A (E coli) in the cytosol. rhamnosyltransferase I (LPS core biosynthesis) (EC 2.4.1.-), no gene assigned.
- inner core oligosaccharide lipid A (E coli) + UDPglucose → glucosyl-inner core oligosaccharide lipid A + H+ + UDP in the cytosol. glucosyltransferase I (LPS core synthesis) (EC 2.4.1.-), no gene assigned.
- glucosyl-inner core oligosaccharide lipid A + UDPglucose → galactosyl-glucosyl-inner core oligosaccharide lipid A + H+ + UDP in the cytosol. galactosyltransferase I (LPS core synthesis) (EC 2.4.1.-), no gene assigned.
- galactosyl-glucosyl-inner core oligosaccharide lipid A + UDPglucose → glucosyl-galactosyl-glucosyl-inner core oligosaccharide lipid A + H+ + UDP in the cytosol. glucosyltransferase II (LPS core synthesis) (EC 2.4.1.-), no gene assigned.
- glucosyl-galactosyl-glucosyl-inner core oligosaccharide lipid A + UDPglucose → glucosyl-glucosyl-galactosyl-glucosyl-inner core oligosaccharide lipid A + H+ + UDP in the cytosol. glucosyltransferase III (LPS core synthesis) (EC 2.4.1.-), no gene assigned.
- ADP-L-glycero-D-manno-heptose + glucosyl-glucosyl-galactosyl-glucosyl-inner core oligosaccharide lipid A → ADP + core oligosaccharide lipid A + H+ in the cytosol. heptosyltransferase IV (LPS core synthesis) (EC 2.4.1.56), no gene assigned.
- CMP-3-deoxy-D-manno-octulosonate + 2,3,23-Tetrakis(beta-hydroxymyristoyl)-D-glucosaminyl-1,6-beta-D-glucosamine 1,4-bisphosphate → CMP + H+ + KDO-lipid IV(A) in the cytosol. 3-deoxy-D-manno-octulosonic acid transferase (EC 2.4.99.12), no gene assigned.
- Sedoheptulose 7-phosphate ⇌ D-Glycero-D-manno-heptose 7-phosphate in the cytosol. sedoheptulose 7-phosphate isomerase (reversible) (EC 5.3.1.-), no gene assigned.
- ATP + D-Glycero-D-manno-heptose 7-phosphate → ADP + D-Glycero-D-manno-heptose 1,7-bisphosphate + H+ in the cytosol. D-glycero-D-manno-heptose 7-phosphate kinase (EC 2.7.1.167, 2.7.7.70), no gene assigned.
- D-Glycero-D-manno-heptose 1,7-bisphosphate + H2O → D-Glycero-D-manno-heptose 1-phosphate + phosphate in the cytosol. D-glycero-D-manno-heptose 1,7-bisphosphate phosphatase (EC 3.1.3.82, 3.1.3.83), encoded by HMPREF9335_RS00790.
- ATP + D-Glycero-D-manno-heptose 1-phosphate + H+ → ADP-D-glycero-D-manno-heptose + Diphosphate in the cytosol. D-glycero-D-manno-hepose 1-phosphate adenyltransferase (EC 2.7.1.167, 2.7.7.70), no gene assigned.
- ADP-D-glycero-D-manno-heptose → ADP-L-glycero-D-manno-heptose in the cytosol. ADP-D-glycero-D-manno-heptose epimerase (EC 5.1.3.20), encoded by HMPREF9335_RS01355.
- dTDP-4-dehydro-6-deoxy-L-mannose(2-) + H+ + NADPH ⇌ dTDP-L-rhamnose + NADP+ in the cytosol. dTDP-4-dehydrorhamnose reductase, reversible (EC 1.1.1.133), no gene assigned.
- H2O + UDP-3-O-(3-hydroxytetradecanoyl)-N-acetylglucosamine → Acetate + UDP-3-O-(3-hydroxytetradecanoyl)-D-glucosamine in the cytosol. UDP-3-O-acetylglucosamine deacetylase (EC 3.5.1.108), encoded by WP_005701411.1 or HMPREF9335_RS05630.
- (R)-3-Hydroxytetradecanoyl-[acyl-carrier protein] + UDP-3-O-(3-hydroxytetradecanoyl)-D-glucosamine → acyl carrier protein + H+ + UDP-2,3-bis(3-hydroxytetradecanoyl)glucosamine in the cytosol. UDP-3-O-(3-hydroxymyristoyl)glucosamine acyltransferase (EC 2.3.1.191), encoded by HMPREF9335_RS01760.
- 2,3-Bis(3-hydroxytetradecanoyl)-beta-D-glucosaminyl 1-phosphate + UDP-2,3-bis(3-hydroxytetradecanoyl)glucosamine → H+ + Lipid A Disaccharide + UDP in the cytosol. Lipid A disaccaride synthase (EC 2.4.1.182), encoded by WP_005702327.1 or HMPREF9335_RS01745.
- ATP + Lipid A Disaccharide → ADP + H+ + 2,3,23-Tetrakis(beta-hydroxymyristoyl)-D-glucosaminyl-1,6-beta-D-glucosamine 1,4-bisphosphate in the cytosol. Tetraacyldisaccharide 4kinase (EC 2.7.1.130), encoded by WP_005700668.1 or HMPREF9335_RS08535.
- H2O + UDP-2,3-bis(3-hydroxytetradecanoyl)glucosamine → 2 H+ + 2,3-Bis(3-hydroxytetradecanoyl)-beta-D-glucosaminyl 1-phosphate + UMP in the cytosol. UDP-sugar hydrolase (EC 3.6.1.45), encoded by HMPREF9335_RS05180 or WP_005701523.1.